A KEGG organism pathway
Organism: Onychostruthus taczanowskii (white-rumped snowfinch) (Eukaryotes > Animals > Birds > Passeriformes)
Derived from the reference map by orthology, which does not show that the pathway is active here.

[Genes]
  PSMA1 (121341547): proteasome subunit alpha type-1 [K02725; EC 3.4.25.1]
  PSMA2 (121333576): proteasome subunit alpha type-2 [K02726; EC 3.4.25.1]
  PSMA3 (121340743): proteasome subunit alpha type-3 [K02727; EC 3.4.25.1]
  PSMA4 (121348303): proteasome subunit alpha type-4 isoform X1 [K02728; EC 3.4.25.1]
  PSMA5 (121345632): proteasome subunit alpha type-5 [K02729; EC 3.4.25.1]
  PSMA6 (121332099): proteasome subunit alpha type-6 [K02730; EC 3.4.25.1]
  PSMA7 (121343009): proteasome subunit alpha type-7 [K02731; EC 3.4.25.1]
  PSMB1 (121346411): proteasome subunit beta type-1 [K02732; EC 3.4.25.1]
  PSMB2 (121342899): proteasome subunit beta type-2 [K02734; EC 3.4.25.1]
  PSMB3 (121334824): proteasome subunit beta type-3 [K02735; EC 3.4.25.1]
  PSMB4 (121340496): proteasome subunit beta type-4 [K02736; EC 3.4.25.1]
  121336234: proteasome subunit beta type-5-like [K02737; EC 3.4.25.1]
  PSMB6 (121340503): proteasome subunit beta type-6 [K02738; EC 3.4.25.1]
  PSMB7 (121337021): proteasome subunit beta type-7 [K02739; EC 3.4.25.1]
  PSMD2 (121336623): 26S proteasome regulatory subunit N1 [K03028]
  PSMD14 (121335431): 26S proteasome non-ATPase regulatory subunit 14 [K03030]
  PSMD1 (121336490): 26S proteasome regulatory subunit N2 [K03032]
  PSMD3 (121347692): 26S proteasome regulatory subunit N3 [K03033]
  PSMD12 (121338483): 26S proteasome regulatory subunit N5 [K03035]
  PSMD11 (121332997): 26S proteasome regulatory subunit N6 [K03036]
  PSMD6 (121347259): 26S proteasome regulatory subunit N7 [K03037]
  PSMD7 (121333911): 26S proteasome regulatory subunit N8 [K03038]
  PSMD13 (121334792): 26S proteasome regulatory subunit N9 [K03039]
  PSMC2 (121336298): 26S proteasome regulatory subunit T1 [K03061]
  PSMC1 (121348218): 26S proteasome regulatory subunit T2 [K03062]
  PSMC6 (121338910): 26S proteasome regulatory subunit T4 [K03064]
  PSMC3 (121341150): 26S proteasome regulatory subunit T5 [K03065]
  PSMC5 (121333031): 26S proteasome regulatory subunit T6 [K03066]
  IFNG (121339489): interferon gamma [K04687]
  ADRM1 (121343024): 26S proteasome regulatory subunit N13 [K06691]
  PSMD9 (121338911): 26S proteasome regulatory subunit N4 [K06693]
  PSME3 (121347594): proteasome activator complex subunit 3 [K06698]
  PSME4 (121342590): proteasome activator subunit 4 [K06699]
  PSMF1 (121331617): proteasome inhibitor PI31 subunit [K06700]
  POMP (121342029): proteasome maturation protein [K11599]

Name of this pathway: Proteasome - Onychostruthus taczanowskii (white-rumped snowfinch)
KEGG pathway otc03050
Class: Genetic Information Processing > Folding, sorting and degradation
